Regulon: Cagra.4538s0003 targets (part 2 of 3)
Species: Capsella grandiflora
Database: PlantRegMap
Method: promoter scan with the factor's binding motif, no further support

Genes with the motif in their promoter, continued:
Cagra.1078s0019, Cagra.1078s0021, Cagra.10809s0001, Cagra.1080s0014, Cagra.1080s0017, Cagra.1080s0019, Cagra.1080s0021, Cagra.10840s0008, Cagra.10840s0009, Cagra.10840s0010, Cagra.10840s0011, Cagra.10840s0020, Cagra.1085s0004, Cagra.1085s0008, Cagra.1085s0015, Cagra.1085s0022, Cagra.1085s0030, Cagra.1085s0036, Cagra.1085s0039, Cagra.1085s0042, Cagra.1085s0056, Cagra.1085s0059, Cagra.1085s0060, Cagra.1085s0070, Cagra.1085s0072,
Cagra.1085s0074, Cagra.1085s0075, Cagra.1085s0079, Cagra.1085s0081, Cagra.10875s0001, Cagra.1091s0001, Cagra.10922s0001, Cagra.10957s0002, Cagra.1097s0004, Cagra.1097s0005, Cagra.1100s0006, Cagra.11026s0004, Cagra.1103s0007, Cagra.1110s0007, Cagra.1110s0008, Cagra.1110s0009, Cagra.1110s0010, Cagra.1111s0006, Cagra.1111s0026, Cagra.1111s0027, Cagra.11199s0001, Cagra.11220s0006, Cagra.1125s0010, Cagra.1125s0011, Cagra.1125s0012,
Cagra.1125s0018, Cagra.1125s0022, Cagra.11298s0002, Cagra.11298s0003, Cagra.1131s0002, Cagra.1131s0003, Cagra.1131s0004, Cagra.1131s0011, Cagra.1131s0014, Cagra.1131s0015, Cagra.1131s0024, Cagra.1131s0027, Cagra.11327s0005, Cagra.1136s0001, Cagra.1136s0004, Cagra.1136s0007, Cagra.1136s0009, Cagra.1136s0010, Cagra.1136s0015, Cagra.11446s0002, Cagra.11446s0003, Cagra.11458s0001, Cagra.1148s0004, Cagra.1148s0007, Cagra.1148s0009,
Cagra.1148s0012, Cagra.1148s0013, Cagra.1148s0021, Cagra.11502s0004, Cagra.1150s0005, Cagra.1150s0007, Cagra.1150s0009, Cagra.1150s0013, Cagra.11546s0002, Cagra.11546s0003, Cagra.11546s0004, Cagra.11546s0005, Cagra.11546s0012, Cagra.1157s0002, Cagra.1157s0009, Cagra.1157s0017, Cagra.1157s0018, Cagra.1157s0019, Cagra.1157s0020, Cagra.1157s0022, Cagra.1157s0023, Cagra.1157s0024, Cagra.1157s0025, Cagra.1158s0006, Cagra.11598s0003,
Cagra.11739s0001, Cagra.11786s0006, Cagra.11786s0008, Cagra.1179s0002, Cagra.1183s0005, Cagra.1183s0008, Cagra.11896s0001, Cagra.1189s0003, Cagra.1189s0012, Cagra.1189s0016, Cagra.1189s0019, Cagra.1189s0022, Cagra.1189s0024, Cagra.1189s0031, Cagra.1189s0037, Cagra.1189s0038, Cagra.1189s0063, Cagra.11928s0002, Cagra.1192s0001, Cagra.1194s0006, Cagra.1194s0016, Cagra.1194s0021, Cagra.1194s0022, Cagra.1194s0026, Cagra.1194s0029,
Cagra.1194s0032, Cagra.1194s0033, Cagra.1194s0053, Cagra.1194s0061, Cagra.1194s0068, Cagra.1194s0069, Cagra.1194s0070, Cagra.1195s0005, Cagra.1195s0014, Cagra.1195s0018, Cagra.1202s0008, Cagra.1202s0009, Cagra.12068s0002, Cagra.1206s0002, Cagra.12076s0009, Cagra.12076s0012, Cagra.12076s0014, Cagra.1209s0005, Cagra.1209s0008, Cagra.1209s0011, Cagra.1209s0015, Cagra.12113s0009, Cagra.12113s0010, Cagra.12117s0002, Cagra.12117s0010,
Cagra.1211s0001, Cagra.1211s0007, Cagra.12145s0001, Cagra.1216s0007, Cagra.1216s0008, Cagra.1216s0010, Cagra.1216s0015, Cagra.12196s0003, Cagra.12206s0012, Cagra.1220s0002, Cagra.1220s0004, Cagra.1220s0008, Cagra.12252s0001, Cagra.1225s0005, Cagra.1225s0009, Cagra.1225s0012, Cagra.1225s0014, Cagra.1225s0016, Cagra.1225s0018, Cagra.1225s0022, Cagra.1225s0027, Cagra.1225s0030, Cagra.1225s0033, Cagra.1225s0042, Cagra.1225s0043,
Cagra.1225s0062, Cagra.1225s0063, Cagra.1225s0064, Cagra.1225s0069, Cagra.1225s0088, Cagra.1225s0090, Cagra.1225s0092, Cagra.1225s0093, Cagra.1225s0101, Cagra.1225s0104, Cagra.1225s0108, Cagra.1225s0115, Cagra.1225s0126, Cagra.1225s0128, Cagra.1226s0023, Cagra.1226s0025, Cagra.1226s0026, Cagra.1226s0034, Cagra.1226s0038, Cagra.1226s0039, Cagra.1226s0052, Cagra.1226s0063, Cagra.1226s0064, Cagra.1226s0067, Cagra.1226s0071,
Cagra.1226s0085, Cagra.1226s0089, Cagra.1226s0090, Cagra.1226s0102, Cagra.1226s0104, Cagra.1226s0105, Cagra.1226s0106, Cagra.1232s0006, Cagra.1232s0010, Cagra.1232s0018, Cagra.1232s0023, Cagra.1232s0024, Cagra.1232s0025, Cagra.12385s0002, Cagra.12385s0008, Cagra.12385s0010, Cagra.12385s0014, Cagra.12393s0001, Cagra.12398s0011, Cagra.12428s0009, Cagra.12428s0010, Cagra.12428s0014, Cagra.12428s0015, Cagra.12438s0004, Cagra.12450s0003,
Cagra.12450s0004, Cagra.12495s0001, Cagra.1249s0004, Cagra.1249s0010, Cagra.1249s0011, Cagra.12501s0001, Cagra.12501s0002, Cagra.12501s0003, Cagra.1255s0003, Cagra.12562s0005, Cagra.12576s0001, Cagra.12576s0002, Cagra.12588s0001, Cagra.1261s0005, Cagra.1261s0007, Cagra.1261s0008, Cagra.1261s0009, Cagra.1261s0010, Cagra.1261s0012, Cagra.1261s0014, Cagra.1261s0019, Cagra.1261s0023, Cagra.1261s0024, Cagra.1261s0025, Cagra.1261s0026,
Cagra.1261s0028, Cagra.1262s0001, Cagra.1262s0033, Cagra.1262s0034, Cagra.1262s0035, Cagra.1262s0037, Cagra.1262s0038, Cagra.12637s0002, Cagra.1264s0002, Cagra.1264s0009, Cagra.1264s0013, Cagra.1268s0008, Cagra.1268s0009, Cagra.1268s0012, Cagra.1268s0020, Cagra.1268s0025, Cagra.1268s0038, Cagra.1268s0041, Cagra.1268s0045, Cagra.1268s0051, Cagra.12696s0004, Cagra.1279s0001, Cagra.12804s0004, Cagra.1300s0007, Cagra.1300s0010,
Cagra.1301s0011, Cagra.13056s0006, Cagra.13056s0007, Cagra.13056s0009, Cagra.1305s0001, Cagra.1305s0012, Cagra.1305s0017, Cagra.1305s0020, Cagra.1305s0022, Cagra.1305s0029, Cagra.1305s0030, Cagra.1305s0032, Cagra.1305s0033, Cagra.13073s0001, Cagra.13073s0002, Cagra.1310s0001, Cagra.1310s0014, Cagra.1317s0007, Cagra.1317s0012, Cagra.1317s0013, Cagra.1317s0014, Cagra.1317s0024, Cagra.1317s0025, Cagra.1317s0037, Cagra.1317s0038,
Cagra.1317s0041, Cagra.1317s0042, Cagra.1317s0043, Cagra.1317s0046, Cagra.1317s0055, Cagra.1317s0056, Cagra.1317s0057, Cagra.1317s0058, Cagra.1317s0059, Cagra.1317s0066, Cagra.1317s0083, Cagra.1317s0084, Cagra.1329s0002, Cagra.1329s0003, Cagra.1329s0007, Cagra.13316s0004, Cagra.13365s0003, Cagra.1336s0012, Cagra.1336s0016, Cagra.13389s0006, Cagra.13389s0007, Cagra.13389s0012, Cagra.13389s0013, Cagra.13424s0004, Cagra.13424s0005,
Cagra.13424s0011, Cagra.13458s0001, Cagra.13574s0002, Cagra.13578s0002, Cagra.13611s0002, Cagra.13611s0003, Cagra.1361s0011, Cagra.1361s0015, Cagra.1361s0026, Cagra.1361s0027, Cagra.1361s0030, Cagra.1361s0037, Cagra.1361s0042, Cagra.1361s0049, Cagra.1361s0056, Cagra.1361s0058, Cagra.1361s0064, Cagra.1361s0065, Cagra.1361s0071, Cagra.1364s0005, Cagra.1365s0008, Cagra.1365s0020, Cagra.1365s0022, Cagra.1365s0028, Cagra.1365s0042,
Cagra.1365s0043, Cagra.1365s0044, Cagra.1365s0051, Cagra.1365s0052, Cagra.1365s0053, Cagra.1365s0069, Cagra.1365s0076, Cagra.1365s0090, Cagra.1365s0108, Cagra.1365s0109, Cagra.1365s0113, Cagra.1365s0115, Cagra.1365s0118, Cagra.1365s0120, Cagra.1372s0004, Cagra.1372s0006, Cagra.1372s0008, Cagra.1372s0011, Cagra.1372s0015, Cagra.1372s0022, Cagra.1372s0035, Cagra.13749s0003, Cagra.13768s0001, Cagra.13768s0011, Cagra.13768s0014,
Cagra.13768s0015, Cagra.1378s0002, Cagra.1378s0004, Cagra.1378s0006, Cagra.1383s0002, Cagra.1383s0010, Cagra.1383s0013, Cagra.1383s0022, Cagra.1383s0023, Cagra.1383s0031, Cagra.1383s0033, Cagra.1383s0034, Cagra.1383s0036, Cagra.1383s0042, Cagra.1383s0045, Cagra.1383s0046, Cagra.1383s0049, Cagra.1383s0059, Cagra.1383s0061, Cagra.1383s0062, Cagra.1383s0063, Cagra.1383s0066, Cagra.1383s0070, Cagra.1383s0071, Cagra.1383s0074,
Cagra.1383s0077, Cagra.1383s0078, Cagra.13847s0002, Cagra.1390s0002, Cagra.1390s0014, Cagra.1390s0019, Cagra.1390s0020, Cagra.1390s0022, Cagra.1390s0028, Cagra.1390s0029, Cagra.1390s0032, Cagra.1390s0036, Cagra.13923s0002, Cagra.13923s0007, Cagra.1393s0004, Cagra.1393s0006, Cagra.1398s0005, Cagra.1398s0009, Cagra.1398s0010, Cagra.1398s0020, Cagra.1398s0042, Cagra.1398s0045, Cagra.1398s0047, Cagra.1399s0007, Cagra.1399s0008,
Cagra.14002s0009, Cagra.14069s0002, Cagra.1410s0004, Cagra.1415s0001, Cagra.1415s0002, Cagra.1415s0010, Cagra.1415s0011, Cagra.1424s0007, Cagra.14254s0003, Cagra.14283s0001, Cagra.1429s0002, Cagra.1429s0005, Cagra.1429s0006, Cagra.1433s0006, Cagra.1433s0007, Cagra.14341s0001, Cagra.14373s0001, Cagra.14373s0002, Cagra.1443s0001, Cagra.1443s0002, Cagra.1443s0003, Cagra.1443s0008, Cagra.1443s0012, Cagra.1443s0013, Cagra.1443s0015,
Cagra.1443s0016, Cagra.14503s0007, Cagra.1451s0012, Cagra.1451s0018, Cagra.14571s0008, Cagra.14571s0009, Cagra.1460s0001, Cagra.1460s0003, Cagra.14711s0001, Cagra.1472s0003, Cagra.1472s0007, Cagra.1472s0009, Cagra.1472s0010, Cagra.1472s0011, Cagra.14740s0001, Cagra.1475s0003, Cagra.1475s0004, Cagra.14794s0003, Cagra.14794s0004, Cagra.14813s0001, Cagra.14900s0004, Cagra.14976s0001, Cagra.14982s0007, Cagra.14988s0001, Cagra.15018s0001,
Cagra.15018s0003, Cagra.15036s0002, Cagra.15036s0006, Cagra.15036s0007, Cagra.15036s0009, Cagra.15036s0010, Cagra.15036s0011, Cagra.15036s0035, Cagra.15036s0037, Cagra.15036s0038, Cagra.15036s0042, Cagra.15036s0044, Cagra.15036s0046, Cagra.15036s0052, Cagra.15036s0059, Cagra.15036s0065, Cagra.15046s0002, Cagra.1504s0013, Cagra.1504s0019, Cagra.1504s0022, Cagra.1504s0023, Cagra.1504s0025, Cagra.1504s0026, Cagra.1504s0027, Cagra.1504s0037,
Cagra.1504s0040, Cagra.1504s0063, Cagra.1504s0064, Cagra.1504s0070, Cagra.1508s0007, Cagra.1508s0009, Cagra.1508s0017, Cagra.1508s0034, Cagra.1508s0035, Cagra.1508s0041, Cagra.1508s0050, Cagra.1508s0054, Cagra.1508s0057, Cagra.1508s0058, Cagra.1508s0061, Cagra.1508s0063, Cagra.1508s0064, Cagra.1508s0070, Cagra.1508s0076, Cagra.1508s0082, Cagra.1508s0086, Cagra.1508s0092, Cagra.1508s0093, Cagra.1508s0117, Cagra.1508s0119,
Cagra.1508s0129, Cagra.1508s0139, Cagra.1508s0140, Cagra.1508s0146, Cagra.1508s0147, Cagra.1508s0150, Cagra.1508s0155, Cagra.1508s0156, Cagra.1508s0162, Cagra.1508s0163, Cagra.1508s0164, Cagra.1508s0167, Cagra.1508s0170, Cagra.1508s0171, Cagra.1508s0175, Cagra.15158s0006, Cagra.1517s0009, Cagra.1517s0013, Cagra.1517s0018, Cagra.1517s0020, Cagra.1517s0022, Cagra.1517s0025, Cagra.1517s0026, Cagra.15225s0006, Cagra.15232s0001,
Cagra.15243s0004, Cagra.15322s0001, Cagra.1533s0001, Cagra.1535s0001, Cagra.1535s0007, Cagra.1535s0008, Cagra.1535s0015, Cagra.1535s0018, Cagra.1535s0019, Cagra.15365s0001, Cagra.15365s0002, Cagra.1536s0004, Cagra.15406s0001, Cagra.15463s0004, Cagra.1549s0004, Cagra.1549s0006, Cagra.1549s0007, Cagra.1549s0008, Cagra.15507s0001, Cagra.1561s0002, Cagra.1561s0015, Cagra.1561s0018, Cagra.1561s0030, Cagra.1561s0034, Cagra.1561s0036,
Cagra.1561s0045, Cagra.1561s0050, Cagra.1561s0059, Cagra.1561s0061, Cagra.1561s0063, Cagra.1561s0065, Cagra.1562s0002, Cagra.1562s0020, Cagra.1562s0021, Cagra.1562s0039, Cagra.15650s0001, Cagra.1569s0009, Cagra.1569s0010, Cagra.1569s0015, Cagra.1569s0018, Cagra.1569s0022, Cagra.15722s0002, Cagra.15822s0001, Cagra.15822s0002, Cagra.15822s0005, Cagra.15822s0007, Cagra.1582s0001, Cagra.1582s0006, Cagra.1582s0020, Cagra.1582s0024,
Cagra.15955s0001, Cagra.15959s0001, Cagra.1595s0003, Cagra.1595s0013, Cagra.1595s0014, Cagra.1595s0015, Cagra.1595s0018, Cagra.1595s0019, Cagra.1595s0029, Cagra.1595s0039, Cagra.15970s0001, Cagra.1597s0001, Cagra.1597s0003, Cagra.1597s0004, Cagra.1597s0005, Cagra.1597s0006, Cagra.1597s0010, Cagra.1597s0011, Cagra.1597s0015, Cagra.1597s0019, Cagra.1597s0020, Cagra.15997s0001, Cagra.16014s0001, Cagra.16070s0002, Cagra.16070s0003,
Cagra.16070s0004, Cagra.16111s0005, Cagra.16111s0006, Cagra.16111s0007, Cagra.16136s0003, Cagra.1613s0002, Cagra.1613s0009, Cagra.1613s0017, Cagra.16178s0001, Cagra.1618s0006, Cagra.1618s0013, Cagra.1618s0015, Cagra.1619s0001, Cagra.16219s0002, Cagra.1626s0001, Cagra.1626s0015, Cagra.1626s0016, Cagra.1626s0021, Cagra.1626s0028, Cagra.1626s0036, Cagra.1626s0038, Cagra.1626s0055, Cagra.1629s0007, Cagra.1629s0008, Cagra.1629s0018,
Cagra.1629s0019, Cagra.1629s0024, Cagra.1629s0037, Cagra.1629s0060, Cagra.1629s0064, Cagra.1629s0065, Cagra.1629s0074, Cagra.1629s0075, Cagra.1629s0079, Cagra.1629s0082, Cagra.1629s0088, Cagra.1629s0093, Cagra.16319s0005, Cagra.1632s0002, Cagra.1632s0008, Cagra.1632s0010, Cagra.1632s0018, Cagra.1632s0022, Cagra.1636s0003, Cagra.1636s0006, Cagra.1636s0008, Cagra.1637s0001, Cagra.1637s0005, Cagra.1637s0008, Cagra.1637s0009,
Cagra.1642s0009, Cagra.1642s0010, Cagra.1642s0011, Cagra.1642s0012, Cagra.1642s0015, Cagra.1642s0022, Cagra.1642s0037, Cagra.1642s0041, Cagra.1642s0042, Cagra.1642s0049, Cagra.1642s0052, Cagra.1642s0055, Cagra.1642s0056, Cagra.1642s0060, Cagra.1642s0061, Cagra.1642s0075, Cagra.1642s0088, Cagra.1642s0090, Cagra.1642s0098, Cagra.1642s0108, Cagra.16435s0003, Cagra.16435s0004, Cagra.16435s0008, Cagra.16459s0001, Cagra.16459s0003,
Cagra.1648s0001, Cagra.1655s0001, Cagra.1655s0007, Cagra.1655s0008, Cagra.1655s0012, Cagra.1655s0026, Cagra.1655s0028, Cagra.1655s0030, Cagra.1655s0033, Cagra.1655s0052, Cagra.1655s0053, Cagra.1655s0064, Cagra.1655s0065, Cagra.1657s0001, Cagra.1657s0002, Cagra.1658s0001, Cagra.1658s0005, Cagra.1658s0011, Cagra.1659s0001, Cagra.1659s0003, Cagra.1659s0007, Cagra.1659s0014, Cagra.16630s0007, Cagra.16630s0008, Cagra.16630s0009,
Cagra.1663s0001, Cagra.1664s0004, Cagra.16662s0003, Cagra.16701s0001, Cagra.1670s0002, Cagra.1670s0007, Cagra.1670s0016, Cagra.1670s0019, Cagra.1670s0025, Cagra.1670s0034, Cagra.1671s0002, Cagra.1671s0008, Cagra.1671s0012, Cagra.1671s0013, Cagra.1671s0016, Cagra.1671s0029, Cagra.1671s0038, Cagra.1671s0041, Cagra.1671s0045, Cagra.1671s0046, Cagra.1671s0048, Cagra.1671s0050, Cagra.1671s0053, Cagra.1671s0054, Cagra.1671s0057,
Cagra.1671s0061, Cagra.1671s0063, Cagra.1671s0080, Cagra.1671s0085, Cagra.1671s0087, Cagra.1671s0091, Cagra.1671s0092, Cagra.1671s0095, Cagra.1671s0096, Cagra.1671s0099, Cagra.1671s0112, Cagra.1671s0113, Cagra.1671s0114, Cagra.1671s0118, Cagra.1671s0119, Cagra.1671s0120, Cagra.1671s0123, Cagra.1671s0131, Cagra.1671s0136, Cagra.1671s0157, Cagra.1671s0159, Cagra.1671s0175, Cagra.1671s0180, Cagra.1671s0181, Cagra.1671s0187,
Cagra.1671s0192, Cagra.1671s0206, Cagra.1671s0207, Cagra.1671s0211, Cagra.1671s0212, Cagra.1671s0225, Cagra.1671s0234, Cagra.1671s0235, Cagra.1671s0241, Cagra.1671s0255, Cagra.1671s0263, Cagra.1671s0265, Cagra.1671s0269, Cagra.1671s0271, Cagra.1671s0272, Cagra.1671s0287, Cagra.1671s0298, Cagra.1671s0307, Cagra.1671s0312, Cagra.1671s0321, Cagra.1671s0323, Cagra.1671s0324, Cagra.1671s0325, Cagra.1671s0327, Cagra.1671s0332,
Cagra.1671s0333, Cagra.1671s0342, Cagra.1671s0343, Cagra.1671s0357, Cagra.1671s0359, Cagra.1671s0367, Cagra.1671s0374, Cagra.1671s0377, Cagra.1671s0379, Cagra.1671s0381, Cagra.1671s0388, Cagra.1671s0394, Cagra.1671s0401, Cagra.1671s0407, Cagra.1674s0003, Cagra.16763s0004, Cagra.16771s0001, Cagra.16771s0004, Cagra.16778s0001, Cagra.16778s0003, Cagra.16785s0001, Cagra.1681s0013, Cagra.1681s0021, Cagra.1681s0023, Cagra.1681s0026,
Cagra.1681s0027, Cagra.1681s0028, Cagra.1681s0029, Cagra.1681s0030, Cagra.1681s0032, Cagra.1681s0038, Cagra.1681s0045, Cagra.1681s0046, Cagra.1681s0048, Cagra.1681s0057, Cagra.1681s0058, Cagra.1688s0001, Cagra.16896s0001, Cagra.16943s0005, Cagra.1695s0002, Cagra.1695s0004, Cagra.1695s0012, Cagra.1695s0017, Cagra.1695s0018, Cagra.1695s0021, Cagra.1695s0022, Cagra.1695s0023, Cagra.1695s0025, Cagra.1696s0003, Cagra.1696s0005,
Cagra.1696s0030, Cagra.1696s0033, Cagra.1696s0046, Cagra.1707s0004, Cagra.1707s0008, Cagra.1707s0011, Cagra.1707s0015, Cagra.1714s0002, Cagra.1714s0005, Cagra.17175s0001, Cagra.17175s0002, Cagra.17180s0002, Cagra.1718s0011, Cagra.1718s0019, Cagra.1718s0020, Cagra.1725s0002, Cagra.1725s0010, Cagra.1725s0014, Cagra.1725s0016, Cagra.1725s0017, Cagra.1725s0018, Cagra.1725s0019, Cagra.1725s0023, Cagra.1725s0024, Cagra.1725s0025,
Cagra.1725s0034, Cagra.1725s0038, Cagra.1725s0039, Cagra.1725s0040, Cagra.1725s0044, Cagra.1725s0046, Cagra.1725s0050, Cagra.1725s0071, Cagra.1725s0076, Cagra.1725s0080, Cagra.1725s0083, Cagra.1725s0090, Cagra.1725s0094, Cagra.1725s0096, Cagra.1725s0103, Cagra.1725s0105, Cagra.1725s0113, Cagra.1725s0116, Cagra.1725s0117, Cagra.1725s0127, Cagra.1725s0130, Cagra.1725s0133, Cagra.1725s0135, Cagra.1725s0137, Cagra.1725s0139,
Cagra.1725s0140, Cagra.17309s0001, Cagra.17341s0002, Cagra.1735s0001, Cagra.1742s0015, Cagra.1742s0016, Cagra.1742s0017, Cagra.1742s0018, Cagra.1742s0020, Cagra.1742s0024, Cagra.1742s0043, Cagra.1742s0047, Cagra.1744s0002, Cagra.1744s0005, Cagra.1744s0007, Cagra.1744s0013, Cagra.1744s0024, Cagra.1757s0003, Cagra.1757s0011, Cagra.1757s0019, Cagra.1761s0002, Cagra.1761s0007, Cagra.17706s0002, Cagra.1772s0003, Cagra.1772s0013,
Cagra.1772s0014, Cagra.1772s0015, Cagra.1772s0024, Cagra.1777s0003, Cagra.1777s0006, Cagra.1777s0011, Cagra.1777s0018, Cagra.1777s0027, Cagra.1777s0028, Cagra.1777s0029, Cagra.1777s0030, Cagra.1777s0040, Cagra.1777s0041, Cagra.1777s0043, Cagra.17854s0002, Cagra.1787s0006, Cagra.17899s0002, Cagra.17899s0003, Cagra.17899s0004, Cagra.17927s0002, Cagra.17927s0004, Cagra.17944s0002, Cagra.1796s0003, Cagra.1796s0004, Cagra.18025s0001,
Cagra.18080s0002, Cagra.18121s0002, Cagra.18121s0003, Cagra.18121s0008, Cagra.18121s0011, Cagra.1822s0001, Cagra.1822s0004, Cagra.1822s0022, Cagra.1822s0026, Cagra.1822s0030, Cagra.1822s0035, Cagra.1822s0040, Cagra.1822s0047, Cagra.1822s0050, Cagra.1822s0052, Cagra.1822s0055, Cagra.1822s0057, Cagra.1822s0060, Cagra.1822s0064, Cagra.1822s0065, Cagra.1822s0067, Cagra.1822s0075, Cagra.1822s0082, Cagra.1822s0087, Cagra.1822s0092,
Cagra.18315s0003, Cagra.18315s0005, Cagra.18326s0001, Cagra.18370s0001, Cagra.1838s0002, Cagra.1838s0004, Cagra.1838s0009, Cagra.1838s0013, Cagra.1838s0022, Cagra.1838s0030, Cagra.1838s0044, Cagra.18412s0001, Cagra.1843s0001, Cagra.1843s0002, Cagra.18459s0005, Cagra.1850s0010, Cagra.1850s0024, Cagra.1850s0026, Cagra.1850s0031, Cagra.1850s0032, Cagra.1850s0038, Cagra.18595s0001, Cagra.1873s0003, Cagra.1873s0005, Cagra.1873s0011,
Cagra.1876s0001, Cagra.1876s0007, Cagra.1876s0009, Cagra.1884s0016, Cagra.18855s0001, Cagra.1889s0015, Cagra.1889s0017, Cagra.1891s0003, Cagra.1891s0006, Cagra.1891s0007, Cagra.1891s0008, Cagra.1891s0017, Cagra.1905s0010, Cagra.19062s0001, Cagra.19062s0002, Cagra.19062s0003, Cagra.1912s0005, Cagra.1912s0010, Cagra.1912s0013, Cagra.1914s0013, Cagra.1914s0015, Cagra.1914s0017, Cagra.1914s0018, Cagra.1914s0031, Cagra.1917s0001,
Cagra.1917s0002, Cagra.1917s0003, Cagra.1917s0004, Cagra.1917s0012, Cagra.1917s0019, Cagra.1917s0021, Cagra.1945s0008, Cagra.1945s0015, Cagra.1952s0001, Cagra.1952s0003, Cagra.1952s0005, Cagra.1952s0009, Cagra.1952s0017, Cagra.1952s0020, Cagra.1953s0001, Cagra.1954s0001, Cagra.1954s0005, Cagra.1954s0008, Cagra.19572s0002, Cagra.19572s0006, Cagra.19576s0003, Cagra.19594s0003, Cagra.1960s0003, Cagra.1960s0005, Cagra.1960s0006,
Cagra.1960s0007, Cagra.1960s0016, Cagra.1961s0003, Cagra.1961s0013, Cagra.1961s0014, Cagra.1961s0015, Cagra.1961s0019, Cagra.1961s0020, Cagra.1961s0023, Cagra.1961s0024, Cagra.1961s0037, Cagra.1961s0038, Cagra.1961s0051, Cagra.1961s0052, Cagra.1961s0053, Cagra.1961s0060, Cagra.1961s0064, Cagra.1961s0066, Cagra.1961s0068, Cagra.1961s0069, Cagra.1961s0077, Cagra.1961s0084, Cagra.1961s0090, Cagra.1961s0095, Cagra.1961s0103,
Cagra.19628s0001, Cagra.1966s0002, Cagra.1968s0003, Cagra.1968s0007, Cagra.1968s0015, Cagra.1968s0017, Cagra.1968s0023, Cagra.1968s0024, Cagra.1968s0038, Cagra.1968s0039, Cagra.1968s0040, Cagra.1968s0046, Cagra.1968s0048, Cagra.1968s0057, Cagra.1968s0075, Cagra.1968s0078, Cagra.1968s0082, Cagra.1968s0083, Cagra.1968s0095, Cagra.1968s0099, Cagra.1968s0101, Cagra.1968s0104, Cagra.1968s0106, Cagra.1968s0108, Cagra.1968s0110,
Cagra.1968s0114, Cagra.1968s0118, Cagra.1968s0120, Cagra.1968s0121, Cagra.1968s0132, Cagra.1968s0138, Cagra.1968s0152, Cagra.1972s0002, Cagra.1981s0004, Cagra.1981s0011, Cagra.1981s0018, Cagra.1981s0023, Cagra.1986s0003, Cagra.1986s0009, Cagra.19899s0001, Cagra.1995s0001, Cagra.1995s0007, Cagra.1995s0013, Cagra.2007s0007, Cagra.2007s0013, Cagra.2007s0016, Cagra.2007s0017, Cagra.2007s0018, Cagra.2007s0025, Cagra.2007s0046,
Cagra.2007s0054, Cagra.2007s0056, Cagra.20130s0002, Cagra.20176s0001, Cagra.2021s0005, Cagra.2026s0002, Cagra.2026s0011, Cagra.2026s0020, Cagra.2027s0004, Cagra.2027s0008, Cagra.20521s0001, Cagra.20532s0001, Cagra.2064s0002, Cagra.2064s0007, Cagra.2080s0001, Cagra.20869s0001, Cagra.20869s0002, Cagra.20869s0006, Cagra.2087s0002, Cagra.20893s0002, Cagra.20893s0004, Cagra.2093s0005, Cagra.2093s0008, Cagra.20943s0002, Cagra.20943s0003,
Cagra.2097s0002, Cagra.2097s0007, Cagra.2097s0008, Cagra.2097s0015, Cagra.2097s0032, Cagra.2097s0035, Cagra.2098s0004, Cagra.2098s0010, Cagra.2098s0013, Cagra.2098s0034, Cagra.2098s0038, Cagra.2098s0044, Cagra.2098s0048, Cagra.2098s0062, Cagra.2098s0063, Cagra.2098s0065, Cagra.2098s0073, Cagra.2098s0075, Cagra.2098s0076, Cagra.2098s0081, Cagra.20992s0002, Cagra.20997s0002, Cagra.2104s0007, Cagra.2104s0008, Cagra.2104s0009,
Cagra.2104s0011, Cagra.2104s0012, Cagra.2104s0014, Cagra.2104s0015, Cagra.2104s0025, Cagra.2104s0031, Cagra.21079s0001, Cagra.21079s0006, Cagra.2107s0001, Cagra.2108s0001, Cagra.2108s0002, Cagra.2108s0005, Cagra.2108s0009, Cagra.21096s0003, Cagra.2117s0002, Cagra.2117s0003, Cagra.2117s0008, Cagra.2117s0009, Cagra.2117s0012, Cagra.2117s0015, Cagra.2117s0016, Cagra.2117s0023, Cagra.2117s0024, Cagra.2117s0027, Cagra.2117s0030,
Cagra.2117s0032, Cagra.2117s0039, Cagra.2117s0043, Cagra.2117s0046, Cagra.2117s0053, Cagra.2117s0064, Cagra.2117s0065, Cagra.2117s0068, Cagra.2117s0074, Cagra.2129s0011, Cagra.2129s0012, Cagra.21329s0001, Cagra.21346s0001, Cagra.21437s0002, Cagra.2145s0002, Cagra.2151s0001, Cagra.2151s0002, Cagra.2151s0006, Cagra.2154s0003, Cagra.21650s0002, Cagra.2171s0002, Cagra.2171s0003, Cagra.2171s0005, Cagra.2171s0006, Cagra.2171s0014,
Cagra.2171s0015, Cagra.2172s0002, Cagra.2174s0001, Cagra.2174s0005, Cagra.2175s0015, Cagra.2175s0017, Cagra.2175s0023, Cagra.2175s0024, Cagra.2175s0026, Cagra.2175s0027, Cagra.2175s0028, Cagra.2175s0029, Cagra.2175s0033, Cagra.2175s0037, Cagra.2175s0038, Cagra.2175s0042, Cagra.2178s0002, Cagra.2178s0003, Cagra.2178s0004, Cagra.2179s0003, Cagra.2179s0008, Cagra.2179s0009, Cagra.2179s0010, Cagra.2179s0016, Cagra.2179s0027,
Cagra.2179s0029, Cagra.2179s0030, Cagra.2179s0046, Cagra.2179s0053, Cagra.2181s0003, Cagra.2181s0004, Cagra.2181s0011, Cagra.21859s0001, Cagra.2186s0001, Cagra.21883s0004, Cagra.21883s0005, Cagra.2192s0009, Cagra.2192s0012, Cagra.2197s0003, Cagra.2197s0008, Cagra.2197s0009, Cagra.2197s0027, Cagra.2197s0040, Cagra.2197s0044, Cagra.21986s0004, Cagra.21986s0005, Cagra.21986s0010, Cagra.22079s0002, Cagra.2207s0002, Cagra.2213s0001,
Cagra.2213s0003, Cagra.2213s0005, Cagra.2213s0007, Cagra.2231s0004, Cagra.2231s0009, Cagra.2231s0018, Cagra.2235s0004, Cagra.2235s0009, Cagra.2235s0020, Cagra.2235s0021, Cagra.2235s0026, Cagra.2235s0027, Cagra.2235s0037, Cagra.2236s0007, Cagra.2236s0009, Cagra.2236s0017, Cagra.2236s0025, Cagra.2236s0027, Cagra.2236s0030, Cagra.2236s0037, Cagra.2236s0040, Cagra.2238s0003, Cagra.2238s0006, Cagra.2238s0007, Cagra.2238s0016,
Cagra.2238s0023, Cagra.2238s0024, Cagra.2238s0029, Cagra.2238s0031, Cagra.2238s0041, Cagra.2238s0044, Cagra.2238s0047, Cagra.2238s0049, Cagra.2238s0061, Cagra.2238s0063, Cagra.2238s0065, Cagra.2238s0067, Cagra.2238s0068, Cagra.2238s0076, Cagra.2238s0078, Cagra.2238s0085, Cagra.2238s0091, Cagra.2238s0093, Cagra.2238s0109, Cagra.2240s0005, Cagra.2240s0009, Cagra.2240s0010, Cagra.2240s0021, Cagra.2240s0022, Cagra.2240s0027,
Cagra.2240s0031, Cagra.2240s0045, Cagra.2243s0001, Cagra.2243s0005, Cagra.2243s0006, Cagra.2248s0007, Cagra.2248s0018, Cagra.2248s0020, Cagra.2252s0007, Cagra.2252s0019, Cagra.2252s0020, Cagra.22543s0001, Cagra.2257s0001, Cagra.2261s0006, Cagra.2261s0014, Cagra.22660s0001, Cagra.22732s0001, Cagra.22783s0001, Cagra.2281s0003, Cagra.2281s0005, Cagra.2281s0018, Cagra.2281s0034, Cagra.22847s0003, Cagra.22847s0004, Cagra.22881s0001,
Cagra.2295s0002, Cagra.22987s0001, Cagra.2300s0001, Cagra.23063s0002, Cagra.2306s0006, Cagra.2306s0007, Cagra.2306s0008, Cagra.2306s0010, Cagra.2306s0022, Cagra.2306s0024, Cagra.2306s0028, Cagra.2306s0029, Cagra.2310s0001, Cagra.2310s0007, Cagra.2310s0017, Cagra.23157s0002, Cagra.2315s0002, Cagra.2315s0010, Cagra.2315s0011, Cagra.2328s0001, Cagra.2328s0003, Cagra.2329s0002, Cagra.2337s0009, Cagra.2346s0012, Cagra.2346s0013,
Cagra.2346s0020, Cagra.23502s0003, Cagra.23502s0004, Cagra.23502s0005, Cagra.2350s0001, Cagra.2350s0005, Cagra.2350s0008, Cagra.2350s0009, Cagra.2350s0013, Cagra.2350s0014, Cagra.2350s0020, Cagra.2350s0036, Cagra.2350s0039, Cagra.2350s0041, Cagra.2350s0044, Cagra.2350s0046, Cagra.2350s0047, Cagra.2350s0050, Cagra.2350s0055, Cagra.2350s0057, Cagra.2350s0068, Cagra.2350s0072, Cagra.2350s0073, Cagra.2350s0076, Cagra.2350s0085,
Cagra.2350s0092, Cagra.2350s0098, Cagra.2350s0100, Cagra.2350s0105, Cagra.2350s0108, Cagra.2351s0001, Cagra.23565s0006, Cagra.23565s0007, Cagra.2356s0002, Cagra.2374s0024, Cagra.2374s0027, Cagra.2374s0041, Cagra.2374s0050, Cagra.2374s0057, Cagra.2374s0065, Cagra.2374s0068, Cagra.2374s0070, Cagra.23807s0001, Cagra.2381s0002, Cagra.2381s0011, Cagra.2381s0022, Cagra.23828s0001, Cagra.2383s0001, Cagra.2383s0011, Cagra.2383s0012,
Cagra.2387s0005, Cagra.2387s0008, Cagra.23907s0004, Cagra.23907s0005, Cagra.23907s0008, Cagra.23907s0015, Cagra.23907s0017, Cagra.24049s0007, Cagra.24049s0009, Cagra.2407s0003, Cagra.2418s0009, Cagra.2418s0010, Cagra.2418s0025, Cagra.2418s0028, Cagra.2418s0029, Cagra.2418s0034, Cagra.2420s0003, Cagra.2420s0014, Cagra.2428s0004, Cagra.2428s0006, Cagra.2428s0007, Cagra.2428s0008, Cagra.2428s0010, Cagra.24333s0001, Cagra.2438s0003
